# Glycosylphosphatidylinositol (GPI)-anchor biosynthesis - Pantherophis guttatus (corn snake)
KEGG pathway pgut00563
Organism: Pantherophis guttatus (corn snake) (Eukaryotes > Animals > Reptiles > Squamata)
Genes are placed on KEGG's reference pathway by orthology. The organism may not use every step.
Class: Metabolism > Glycan biosynthesis and metabolism

Cell surface proteins can be attached to the cell membrane via the glycolipid structure called glycosylphosphatidylinositol (GPI) anchor. Hundreds of GPI-anchored proteins have been identified in many eukaryotes ranging from protozoa and fungi to mammals. All protein-linked GPI anchors share a common core structure, characterized by the substructure Man (a1-4) GlcN (a1-6) myo-inositol-1P-lipid. Biosynthesis of GPI anchors proceeds in three stages: (i) preassembly of a GPI precursor in the ER membrane, (ii) attachment of the GPI to the C-terminus of a newly synthesized protein in the lumen of the ER, and (iii) lipid remodeling and/or carbohydrate side-chain modifications in the ER and the Golgi. Defects of GPI anchor biosynthesis gene result in a genetic disorder, paroxysmal nocturnal hemoglobinuria.

## GPI-anchor remodeling (module M00983, complete in this genome)
1. C22970 => C22971. C22970 + H2O <=> C22971 + Hexadecanoic acid (R13398, EC 3.-.-.-). Catalysed by GPI inositol-deacylase: PGAP1 (117672860).
2. C22971 => C22963. C22971 + H2O <=> C22963 + Ethanolamine phosphate (R13399, EC 3.1.-.-). Catalysed by ethanolamine phosphate phosphodiesterase: MPPE1 (117672629).
3. C22963 => C22964. C22963 + H2O <=> C22964 + Unsaturated fatty acid (R13394, EC 3.1.1.-). Catalysed by post-GPI attachment to proteins factor 3: PGAP3 (117664670).
4. C22964 => C22965. C22964 + Stearoyl-CoA <=> C22965 + CoA (R13396, EC 2.3.1.-). Catalysed by post-GPI attachment to proteins factor 2: PGAP2 (117676446).

## GPI-anchor biosynthesis, core oligosaccharide (module M00065, partly present)
1. 1-Phosphatidyl-D-myo-inositol => (GlcNAc)1 (Ino-P)1. UDP-N-acetyl-D-glucosamine + 1-Phosphatidyl-D-myo-inositol <=> UDP + G00143 (R05916, EC 2.4.1.198). Catalysed by phosphatidylinositol N-acetylglucosaminyltransferase subunit A: PIGA (117664963); phosphatidylinositol N-acetylglucosaminyltransferase subunit H: PIGH (117665569); phosphatidylinositol N-acetylglucosaminyltransferase subunit Q: PIGQ (117673133); phosphatidylinositol N-acetylglucosaminyltransferase subunit P: PIGP (117680170); dolichol phosphate-mannose biosynthesis regulatory protein: DPM2 (117678035); phosphatidylinositol N-acetylglucosaminyltransferase subunit Y: PIGY (117678948).
2. (GlcNAc)1 (Ino-P)1 => (GlcN)1 (Ino-P)1. G00143 + H2O <=> G00144 + Acetate (R05917, EC 3.5.1.89). Catalysed by N-acetylglucosaminylphosphatidylinositol deacetylase: PIGL (117658918).
3. (GlcN)1 (Ino-P)1 => (GlcN)1 (Ino(acyl)-P)1. G00144 + Palmitoyl-CoA <=> G00145 + CoA (R05918, EC 2.3.-.-). Catalysed by glucosaminylphosphatidylinositol acyltransferase: PIGW (117675687).
4. (GlcN)1 (Ino(acyl)-P)1 => (GlcN)1 (Ino(acyl)-P)1 (Man)1. Dolichyl phosphate D-mannose + G00145 <=> Dolichyl phosphate + G00146 (R05919, EC 2.4.1.-). Catalysed by GPI mannosyltransferase 1 subunit M: PIGM (117666919); GPI mannosyltransferase 1 subunit X: PIGX (117678459).
5. (GlcN)1 (Ino(acyl)-P)1 (Man)1 <=> (GlcN)1 (Ino(acyl)-P)1 (Man)2. G00146 + Dolichyl phosphate D-mannose <=> G13128 + Dolichyl phosphate (R12350, EC 2.4.1.-). Catalysed by GPI mannosyltransferase 2: PIGV (117663411).
6. (GlcN)1 (Ino(acyl)-P)1 (Man)2 <=> (GlcN)1 (Ino(acyl)-P)1 (Man)2 (EtN)1 (P)1. G13128 + Phosphatidylethanolamine <=> G00148 + 1,2-Diacyl-sn-glycerol (R12351, EC 2.7.-.-). Catalysed by GPI ethanolamine phosphate transferase 1: PIGN (117674768).
7. (GlcN)1 (Ino(acyl)-P)1 (Man)2 (EtN)1 (P)1 => (GlcN)1 (Ino(acyl)-P)1 (Man)3 (EtN)1 (P)1. Dolichyl phosphate D-mannose + G00148 <=> Dolichyl phosphate + G00149 (R05922, EC 2.4.1.-). Catalysed by GPI mannosyltransferase 3: PIGB (117660935).
8. (GlcN)1 (Ino(acyl)-P)1 (Man)3 (EtN)1 (P)1 => (GlcN)1 (Ino(acyl)-P)1 (Man)3 (EtN)2 (P)2. Phosphatidylethanolamine + G00149 <=> 1,2-Diacyl-sn-glycerol + G13044 (R08107, EC 2.7.-.-). Catalysed by GPI ethanolamine phosphate transferase 2/3 subunit F: PIGF (117671619); GPI ethanolamine phosphate transferase 3 subunit O: PIGO (117679741).
9. (GlcN)1 (Ino(acyl)-P)1 (Man)3 (EtN)2 (P)2 => (GlcN)1 (Ino(acyl)-P)1 (Man)3 (EtN)3 (P)3. Phosphatidylethanolamine + G13044 <=> 1,2-Diacyl-sn-glycerol + G13152 (R12702, EC 2.7.-.-). Catalysed by GPI ethanolamine phosphate transferase 2/3 subunit F: PIGF; ethanolamine phosphate transferase 2 subunit G: PIGG (117661655).

## Further reactions
  (GlcN)1 (Ino-P)1 => 6-(alpha-D-glucosaminyl)-1D-myo-inositol. G00144 + H2O <=> 6-(alpha-D-glucosaminyl)-1D-myo-inositol + Phosphatidate (R06623, EC 3.1.4.50). Catalysed by glycosylphosphatidylinositol phospholipase D: GPLD1 (117672545).
  (GlcN)1 (Ino(acyl)-P)1 (Man)4 (EtN)1 (P)1 + Phosphatidylethanolamine => (GlcN)1 (Ino(acyl)-P)1 (Man)4 (EtN)2 (P)2. Phosphatidylethanolamine + G00140 <=> 1,2-Diacyl-sn-glycerol + G00141 (R05923, EC 2.7.-.-). Catalysed by GPI ethanolamine phosphate transferase 2/3 subunit F: PIGF; GPI ethanolamine phosphate transferase 3 subunit O: PIGO.
  (GlcN)1 (Ino(acyl)-P)1 (Man)4 (EtN)2 (P)2 + Phosphatidylethanolamine => (GlcN)1 (Ino(acyl)-P)1 (Man)4 (EtN)3 (P)3. Phosphatidylethanolamine + G00141 <=> 1,2-Diacyl-sn-glycerol + G00151 (R05924, EC 2.7.-.-). Catalysed by GPI ethanolamine phosphate transferase 2/3 subunit F: PIGF; ethanolamine phosphate transferase 2 subunit G: PIGG.
  C22972 => Hexadecanoic acid + C22966. C22972 + H2O <=> C22966 + Hexadecanoic acid (R12687, EC 3.-.-.-). Catalysed by GPI inositol-deacylase: PGAP1.
  C22966 => C22967. C22966 + H2O <=> C22967 + Unsaturated fatty acid (R13395, EC 3.1.1.-). Catalysed by post-GPI attachment to proteins factor 3: PGAP3.
  (GlcN)1 (Man)3 (EtN)2 (P)2 (protein)1 (Ino-P)1 => (GalNAc)1 (GlcN)1 (Man)3 (EtN)2 (P)2 (protein)1 (Ino-P)1. UDP-N-acetyl-D-galactosamine + G13046 <=> UDP + G13350 (R13390). Catalysed by post-GPI attachment to proteins factor 4: PGAP4 (117662006).
  (GalNAc)1 (GlcN)1 (Man)3 (EtN)2 (P)2 (protein)1 (Ino-P)1 => (Gal)1 (GalNAc)1 (GlcN)1 (Man)3 (EtN)2 (P)2 (protein)1 (Ino-P)1. UDP-D-galactose + G13350 <=> UDP + G13351 (R13391, EC 2.4.1.62). Catalysed by ganglioside galactosyltransferase: 117673484.

## Other genes on the map
  GPAA1 (117666939): GPI-anchor transamidase subunit GAA1 [K05289]
  PIGK (117677110): GPI-anchor transamidase subunit K [K05290]
  PIGS (117669797): GPI-anchor transamidase subunit S [K05291]
  PIGT (117663625): GPI-anchor transamidase subunit T [K05292]
  PIGU (117663672): GPI-anchor transamidase subunit U [K05293]

## Modules complete in this genome
  GPI-anchor remodeling (M00983)
